Organism: Candidatus Defluviicoccus seviourii. Proteins placed by automatic annotation (unreviewed entries).

Sub-pathway: L-leucine from 3-methyl-2-oxobutanoate
Step 1 of 4: 2-isopropylmalate synthase (EC 2.3.3.13). Genes: leuA (DF3PA_200058, A0A564WD27)
  3-methyl-2-oxobutanoate + acetyl-CoA + H2O = (2S)-2-isopropylmalate + CoA + H(+) [RHEA:21524]
Step 2 of 4: 3-isopropylmalate dehydratase (EC 4.2.1.33). Genes: leuC (DF3PA_20070, A0A564WCD8), leuD (DF3PA_20069, A0A564WDE6)
  (2R,3S)-3-isopropylmalate = (2S)-2-isopropylmalate [RHEA:32287]
Step 3 of 4: 3-isopropylmalate dehydrogenase (EC 1.1.1.85). Genes: leuB (DF3PA_20068, A0A564WDV9)
  (2R,3S)-3-isopropylmalate + NAD(+) = 4-methyl-2-oxopentanoate + CO2 + NADH [RHEA:32271]
Step 4 of 4: branched-chain-amino-acid transaminase (EC 2.6.1.42). Genes: ilvE (DF3PA_110118, A0A564WD09)
  L-leucine + 2-oxoglutarate = 4-methyl-2-oxopentanoate + L-glutamate [RHEA:18321]
  L-valine + 2-oxoglutarate = 3-methyl-2-oxobutanoate + L-glutamate [RHEA:24813]
  L-isoleucine + 2-oxoglutarate = (S)-3-methyl-2-oxopentanoate + L-glutamate [RHEA:24801]

Pathway: L-leucine biosynthesis (amino-acid biosynthesis) in Candidatus Defluviicoccus seviourii.
